One subsystem of phaeogem Ectocarpus subulatus, a genome-scale metabolic model of Ectocarpus subulatus: 6 reactions and 6 genes.

1. Chorismate hydroxymutase
   chorismate ⇌ isochorismate  (cytosol)
   Genes: (EsuBft1116_7) or (EsuBft208_9) or (EsuBft208_8 and EsuBft208_10) or (EsuBft208_8) or (EsuBft208_10)

2. 2-succinyl-5-enolpyruvyl-6-hydroxy-3-cyclohexene-1-carboxylic-acid synthase
   H+ + isochorismate + 2-oxoglutarate → 2-succinyl-5-enolpyruvoyl-6-hydroxy-3-cyclohexene-1-carboxylate + CO2  (cytosol)
   Genes: (EsuBft208_10) or (EsuBft208_9) or (EsuBft208_8 and EsuBft208_10) or (EsuBft208_8)

3. 2-succinyl-6-hydroxy-2,4-cyclohexadiene-1-carboxylate synthase
   2-succinyl-5-enolpyruvoyl-6-hydroxy-3-cyclohexene-1-carboxylate → (1R,6R)-6-hydroxy-2-succinylcyclohexa-2,4-diene-1-carboxylate + pyruvate  (cytosol)
   Genes: (EsuBft208_8) or (EsuBft208_10) or (EsuBft208_8 and EsuBft208_10) or (EsuBft208_9)

4. O-succinylbenzoate-CoA synthase
   (1R,6R)-6-hydroxy-2-succinylcyclohexa-2,4-diene-1-carboxylate → 2-succinylbenzoate + H2O  (cytosol)
   Genes: (EsuBft208_10) or (EsuBft208_9) or (EsuBft208_8 and EsuBft208_10) or (EsuBft208_8)

5. O-Succinylbenzoate:CoA ligase (AMP-forming)
   2-succinylbenzoate + CoA + ATP → 4-(2'-carboxyphenyl)-4-oxobutyryl-CoA + AMP + diphosphate  (cytosol)
   Genes: EsuBft638_9

6. rxn05024
   H+ + 4-(2'-carboxyphenyl)-4-oxobutyryl-CoA → 1,4-dihydroxy-2-naphthoyl-CoA + H2O  (cytosol)
   Genes: EsuBft161_6

Genes: EsuBft208_10, EsuBft208_9, EsuBft208_8, EsuBft1116_7, EsuBft161_6, EsuBft638_9

Subsystem: 2-carboxy-1,4-naphthoquinol biosynthesis